Organism: Methanolobus zinderi DSM 21339, genome GCF_013388255.1 (Euryarchaeota); 1 of 2 orthologous groups of one pathway present.

- AdhE, Succinate-semialdehyde dehydrogenase (COG1012; EC 1.2.1.16): HWN40_RS00780 (WP_176963974.1, 455 aa), HWN40_RS00790 (WP_176963976.1, 455 aa), HWN40_RS05365 (WP_176964774.1, 469 aa)
Not found in this genome: PutA (COG0506)

Pathway or system: Proline degradation.
